A KEGG organism pathway
Organism: Cryptococcus bacillisporus (Eukaryotes > Fungi > Basidiomycetes > Tremellomycetes)
Derived from the reference map by orthology, which does not show that the pathway is active here.

Reaction sequence 1:
1. D-Fructose 6-phosphate => D-Glucosamine 6-phosphate. L-Glutamine + D-Fructose 6-phosphate <=> L-Glutamate + D-Glucosamine 6-phosphate (R00768, EC 2.6.1.16). Catalysed by glutamine---fructose-6-phosphate transaminase (isomerizing): I312_100376 (91980424).
2. D-Glucosamine 6-phosphate => N-Acetyl-D-glucosamine 6-phosphate. Acetyl-CoA + D-Glucosamine 6-phosphate <=> CoA + N-Acetyl-D-glucosamine 6-phosphate (R02058, EC 2.3.1.4). Catalysed by glucosamine-phosphate N-acetyltransferase: I312_103993 (91984038).
3. N-Acetyl-D-glucosamine 6-phosphate <=> N-Acetyl-alpha-D-glucosamine 1-phosphate (R08193, EC 5.4.2.3). Catalysed by phosphoacetylglucosamine mutase: I312_104281 (91984326).
4. N-Acetyl-alpha-D-glucosamine 1-phosphate => UDP-N-acetyl-alpha-D-glucosamine. UTP + N-Acetyl-alpha-D-glucosamine 1-phosphate <=> Diphosphate + UDP-N-acetyl-alpha-D-glucosamine (R00416, EC 2.7.7.23). Catalysed by UDP-N-acetylglucosamine/UDP-N-acetylgalactosamine diphosphorylase: I312_103824 (91983869).

Reaction sequence 2:
1. alpha-D-Glucose => alpha-D-Glucose 6-phosphate. ATP + alpha-D-Glucose <=> ADP + alpha-D-Glucose 6-phosphate (R01786, EC 2.7.1.1). Catalysed by hexokinase: I312_102799 (91982845), I312_105678 (91985723).
2. alpha-D-Glucose 6-phosphate <=> D-Glucose 1-phosphate. D-Glucose 1-phosphate <=> alpha-D-Glucose 6-phosphate (R00959, EC 5.4.2.2). Catalysed by phosphoglucomutase: I312_106590 (91986633).
3. D-Glucose 1-phosphate <=> UDP-glucose. UTP + D-Glucose 1-phosphate <=> Diphosphate + UDP-glucose (R00289, EC 2.7.7.9). Catalysed by UTP--glucose-1-phosphate uridylyltransferase: I312_102054 (91982102).

Reaction sequence 3:
1. D-Mannose => D-Mannose 6-phosphate. ATP + D-Mannose <=> ADP + D-Mannose 6-phosphate (R01326, EC 2.7.1.1). Catalysed by hexokinase: I312_102799, I312_105678.
2. D-Mannose 6-phosphate <=> D-Mannose 1-phosphate (R01818, EC 5.4.2.8). Catalysed by phosphomannomutase: I312_106137 (91986180).
3. D-Mannose 1-phosphate <=> GDP-mannose. GTP + D-Mannose 1-phosphate <=> Diphosphate + GDP-mannose (R00885, EC 2.7.7.13). Catalysed by mannose-1-phosphate guanylyltransferase: I312_101983 (91982031), I312_104962 (91985007).

Reaction sequence 4:
1. alpha-D-Galactose => alpha-D-Galactose 1-phosphate. ATP + alpha-D-Galactose <=> ADP + alpha-D-Galactose 1-phosphate (R01092, EC 2.7.1.6). Catalysed by galactokinase: I312_101488 (91981536).
2. alpha-D-Galactose 1-phosphate <=> UDP-alpha-D-galactose. UDP-glucose + alpha-D-Galactose 1-phosphate <=> D-Glucose 1-phosphate + UDP-alpha-D-galactose (R00955, EC 2.7.7.12). Catalysed by UDPglucose--hexose-1-phosphate uridylyltransferase: I312_101417 (91981465).

Reaction sequence 5:
1. UDP-glucose <=> UDP-alpha-D-galactose (R00291, EC 5.1.3.2). Catalysed by UDP-glucose 4-epimerase: I312_101021 (91981069).
2. UDP-alpha-D-galactose <=> UDP-alpha-D-galactofuranose (R00505, EC 5.4.99.9). Catalysed by UDP-galactopyranose mutase: I312_104697 (91984742).

Reaction sequence 6 (genes listed for only part of it):
1. UDP-glucose => UDP-glucuronate. UDP-glucose + H2O + 2 NAD+ <=> UDP-glucuronate + 2 NADH + 2 H+ (R00286, EC 1.1.1.22). Catalysed by UDPglucose 6-dehydrogenase: I312_100816 (91980864).
2. UDP-glucuronate => UDP-D-xylose. UDP-glucuronate <=> UDP-D-xylose + CO2 (R01384, EC 4.1.1.35). Catalysed by UDP-glucuronate decarboxylase: I312_104960 (91985005).
3. UDP-D-xylose <=> UDP-L-arabinose. Reaction R01473. No gene is listed for this step.

Further reactions:
* N-Acetyl-alpha-D-galactosamine 1-phosphate <=> UDP-N-acetyl-D-galactosamine. UTP + N-Acetyl-alpha-D-galactosamine 1-phosphate <=> Diphosphate + UDP-N-acetyl-D-galactosamine (R10183, EC 2.7.7.83). Catalysed by UDP-N-acetylglucosamine/UDP-N-acetylgalactosamine diphosphorylase: I312_103824.
* D-Fructose 6-phosphate <=> D-Mannose 6-phosphate. D-Mannose 6-phosphate <=> D-Fructose 6-phosphate (R00772, EC 5.3.1.8). Catalysed by mannose-6-phosphate isomerase: I312_103274 (91983319), I312_103473 (91983518).
* UDP-N-acetyl-alpha-D-glucosamine => Chitin. UDP-N-acetyl-alpha-D-glucosamine + Chitin <=> UDP + Chitin (R02335, EC 2.4.1.16). Catalysed by chitin synthase: I312_101175 (91981223), I312_102380 (91982427), I312_103835 (91983880), I312_104491 (91984536), I312_105178 (91985223), I312_105775 (91985820), I312_105905 (91985949).
* Chitin => N-Acetyl-D-glucosamine. Chitin + H2O <=> N-Acetyl-D-glucosamine + Chitin (R01206, EC 3.2.1.14). Catalysed by chitinase: I312_104871 (91984916), I312_105459 (91985504).
* N-Acetyl-D-glucosamine 6-phosphate => D-Glucosamine 6-phosphate. N-Acetyl-D-glucosamine 6-phosphate + H2O <=> D-Glucosamine 6-phosphate + Acetate (R02059, EC 3.5.1.25). Catalysed by N-acetylglucosamine-6-phosphate deacetylase: I312_106046 (91986090).
* D-Glucosamine => D-Glucosamine 6-phosphate. ATP + D-Glucosamine <=> ADP + D-Glucosamine 6-phosphate (R01961, EC 2.7.1.1). Catalysed by hexokinase: I312_102799, I312_105678.
* Chitin => Chitosan. Chitin + n H2O <=> Chitosan + n Acetate (R02333, EC 3.5.1.41). Catalysed by chitin deacetylase: I312_100309 (91980357), I312_103853 (91983898).
* Chitin => Chitobiose. Chitin + H2O <=> Chitobiose + Chitin (R02334, EC 3.2.1.14). Catalysed by chitinase: I312_104871, I312_105459.
* Chitobiose => N-Acetyl-D-glucosamine. Chitobiose + H2O <=> 2 N-Acetyl-D-glucosamine (R00022, EC 3.2.1.52). Catalysed by hexosaminidase: I312_104037 (91984082).
* alpha-D-Glucose 6-phosphate <=> beta-D-Fructose 6-phosphate (R02740, EC 5.3.1.9). Catalysed by glucose-6-phosphate isomerase: I312_101455 (91981503).
* alpha-D-Glucose 6-phosphate <=> D-Fructose 6-phosphate (R13199, EC 5.3.1.9). Catalysed by glucose-6-phosphate isomerase: I312_101455.
* D-Fructose => D-Fructose 6-phosphate. ATP + D-Fructose <=> ADP + D-Fructose 6-phosphate (R00760, EC 2.7.1.1). Catalysed by hexokinase: I312_102799, I312_105678.

Name of this pathway: Amino sugar and nucleotide sugar metabolism - Cryptococcus bacillisporus
KEGG pathway cbas00520
Class: Metabolism > Glycan biosynthesis and metabolism

Modules complete in this genome:
* UDP-Glc biosynthesis, Glc => UDP-Glc (M00549)
* UDP-Gal biosynthesis, Gal => UDP-Gal (M00554)
* UDP-GlcNAc biosynthesis, eukaryotes, Fru-6P => UDP-GlcNAc (M00892)
* UDP-Galf biosynthesis, UDP-Glc => UDP-Galf (M01004)
* GDP-Man biosynthesis, Man => GDP-Man (M01015)
* GDP-Man biosynthesis, Fru-6P => GDP-Man (M01000)
